TCA cycle in Streptacidiphilus P02-A3a

Genome GCF_014084105.1 (Actinomycetota); 13 of 16 orthologous groups present.

- GltA, Citrate synthase (COG0372; EC 2.3.3.16): GXP74_RS04000 (WP_182450032.1, 366 aa), GXP74_RS07075 (WP_182450536.1, 429 aa)
- AcnA, Aconitase A (COG1048; EC 4.2.1.3): GXP74_RS31400 (WP_182454649.1, 902 aa)
- IcdM, Isocitrate dehydrogenase (COG2838; EC 1.1.1.42): GXP74_RS25615 (WP_182453593.1, 739 aa)
- LeuB, Isocitrate dehydrogenase (COG0473; EC 1.1.1.42): GXP74_RS33165 (WP_182454946.1, 347 aa)
- SucA, 2-oxoglutarate dehydrogenase complex, dehydrogenase (E1) component (COG0567; EC 1.2.4.2): GXP74_RS34345 (WP_182455146.1, 1290 aa)
- SucD, Succinyl-CoA synthetase, alpha subunit (COG0074; EC 6.2.1.5): GXP74_RS34745 (WP_182455211.1, 293 aa)
- SucC, Succinyl-CoA synthetase, beta subunit (COG0045; EC 6.2.1.5): GXP74_RS34750 (WP_182455212.1, 390 aa)
- SdhA, Succinate dehydrogenase, flavoprotein subunit (COG1053; EC 1.3.5.1): GXP74_RS05100 (WP_182450220.1, 664 aa), GXP74_RS19255 (WP_182452688.1, 655 aa), GXP74_RS34590 (WP_182455182.1, 584 aa)
- SdhB/FrdB, Succinate dehydrogenase, Fe-S protein subunit (COG0479; EC 1.3.5.1): GXP74_RS05095 (WP_182450219.1, 253 aa), GXP74_RS19250 (WP_182452687.1, 253 aa), GXP74_RS34595 (WP_182455183.1, 259 aa)
- TtdA, Fumarate hydratase class I, N-terminal domain (COG1951; EC 4.2.1.2): GXP74_RS05000 (WP_182450203.1, 550 aa)
- FumA, Fumarate hydratase class I, C-terminal domain (COG1838; EC 4.2.1.2): GXP74_RS05000 (WP_182450203.1, 550 aa)
- Mdh, Malate dehydrogenase (COG0039; EC 1.1.1.37): GXP74_RS34685 (WP_182455200.1, 329 aa)
- AllD, Malate dehydrogenase (COG2055; EC 1.1.1.37): GXP74_RS26895 (WP_182453816.1, 384 aa)
Not found in this genome: AcnB (COG1049), Icd (COG0538), FumC (COG0114)
